Fatty acids biosynthesis in Myroides profundi D25

Genome GCF_000833025.1 (Bacteroidota); 13 of 15 orthologous groups present.

- AccA, Acetyl-CoA carboxylase alpha subunit (COG0825; EC 6.4.1.2): MPR_RS13965 (WP_006258766.1, 317 aa)
  hydrogencarbonate + acetyl-CoA + ATP = malonyl-CoA + ADP + phosphate + H(+)
- AccB, Biotin carboxyl carrier protein (COG0511): MPR_RS01155 (WP_041888485.1, 162 aa)
- AccD, Acetyl-CoA carboxylase beta subunit (COG0777; EC 6.4.1.2): MPR_RS03110 (WP_006257264.1, 284 aa)
  hydrogencarbonate + acetyl-CoA + ATP = malonyl-CoA + ADP + phosphate + H(+)
- FabD, Malonyl CoA-acyl carrier protein transacylase (COG0331; EC 2.3.1.39): MPR_RS03020 (WP_006257278.1, 290 aa)
  holo-[ACP] + malonyl-CoA = malonyl-[ACP] + CoA
- FabH, 3-oxoacyl-[acyl-carrier-protein] synthase III (COG0332; EC 2.3.1.41;EC 2.3.1.180): MPR_RS01160 (WP_041888486.1, 332 aa), MPR_RS02305 (WP_041888791.1, 333 aa), MPR_RS04945 (WP_041889808.1, 335 aa), MPR_RS07245 (WP_041890850.1, 324 aa), MPR_RS11135 (WP_041895433.1, 324 aa), MPR_RS12065 (WP_041892937.1, 324 aa), MPR_RS15720 (WP_041894171.1, 352 aa)
  a fatty acyl-[ACP] + malonyl-[ACP] + H(+) = a 3-oxoacyl-[ACP] + holo-[ACP] + CO2; malonyl-[ACP] + acetyl-CoA + H(+) = 3-oxobutanoyl-[ACP] + CO2 + CoA
- FabG, 3-oxoacyl-[acyl-carrier-protein] reductase (COG1028; EC 1.1.1.100): MPR_RS01445 (WP_041888557.1, 251 aa), MPR_RS09905 (WP_006260004.1, 248 aa), MPR_RS15775 (WP_041894200.1, 225 aa)
  a (3R)-hydroxyacyl-[ACP] + NADP(+) = a 3-oxoacyl-[ACP] + NADPH + H(+)
- FabA, 3-hydroxymyristoyl/3-hydroxydecanoyl-[acyl carrier protein] dehydratase (COG0764; EC 4.2.1.59): MPR_RS08510 (WP_025124334.1, 464 aa)
  a (3R)-hydroxyacyl-[ACP] = a (2E)-enoyl-[ACP] + H2O
- FabB, 3-oxoacyl-[acyl-carrier-protein] synthase (COG0304; EC 2.3.1.41): MPR_RS17380 (WP_025125226.1, 417 aa)
  a fatty acyl-[ACP] + malonyl-[ACP] + H(+) = a 3-oxoacyl-[ACP] + holo-[ACP] + CO2
- PaaJ, Acetyl-CoA acetyltransferase (COG0183; EC 2.3.1.9): MPR_RS04065 (WP_041889423.1, 392 aa), MPR_RS07195 (WP_041890827.1, 393 aa), MPR_RS13865 (WP_041893508.1, 392 aa)
  2 acetyl-CoA = acetoacetyl-CoA + CoA
- FadB, 3-hydroxyacyl-CoA dehydrogenase (COG1250; EC 1.1.1.35): MPR_RS07200 (WP_041895267.1, 801 aa), MPR_RS10020 (WP_025124813.1, 295 aa)
  a (3S)-3-hydroxyacyl-CoA + NAD(+) = a 3-oxoacyl-CoA + NADH + H(+)
- CaiD, Enoyl-CoA hydratase/carnithine racemase (COG1024; EC 4.2.1.17;EC 4.2.1.149): MPR_RS01265 (WP_041888508.1, 256 aa), MPR_RS06825 (WP_041890639.1, 369 aa), MPR_RS07200 (WP_041895267.1, 801 aa), MPR_RS17150 (WP_041894717.1, 261 aa)
  (1) a 4-saturated-(3S)-3-hydroxyacyl-CoA = a (3E)-enoyl-CoA + H2O. (2) a (3S)-3-hydroxyacyl-CoA = a (2E)-enoyl-CoA + H2O; (R)-carnitinyl-CoA = crotonobetainyl-CoA + H2O
- CaiA, Acyl-CoA dehydrogenase (COG1960; EC 1.3.99.-): MPR_RS01480 (WP_006262638.1, 392 aa), MPR_RS07190 (WP_041890824.1, 597 aa), MPR_RS13580 (WP_006258677.1, 379 aa), MPR_RS15540 (WP_041894084.1, 354 aa), MPR_RS15545 (WP_041894086.1, 358 aa), MPR_RS15945 (WP_006259611.1, 380 aa)
- AcpP, Acyl carrier protein (COG0236): MPR_RS17385 (WP_002988156.1, 78 aa)
Not found in this genome: AccC (COG0439), FabI (COG0623)
